MapMan bin: Coenzyme metabolism > chlorophyll metabolism > chlorophyll catabolism > PAO-phyllobilin pathway > pheophytin pheophorbide hydrolase (PPH)
Species: Sorghum bicolor
Database: MapMan bin assignment (PLAZA 5.0)
Identifier: 7.13.2.5.2
Parent bin: Coenzyme metabolism > chlorophyll metabolism > chlorophyll catabolism > PAO-phyllobilin pathway

Genes assigned to this bin (1):
- LOC8069943 (pheophytinase, chloroplastic)
